Selenocysteinyl-tRNA(Sec) biosynthesis in Subtercola vilae

Class: Aminoacyl-tRNA biosynthesis. Proteins placed by automatic annotation (unreviewed entries).

Sub-pathway: L-seryl-tRNA(Sec) from L-serine and tRNA(Sec)
Step 1 of 1: serine--tRNA ligase (EC 6.1.1.11). Genes: serS (D4765_15175, A0A4T2BQH4)
  tRNA(Ser) + L-serine + ATP = L-seryl-tRNA(Ser) + AMP + diphosphate + H(+) [RHEA:12292]
  tRNA(Sec) + L-serine + ATP = L-seryl-tRNA(Sec) + AMP + diphosphate + H(+) [RHEA:42580]
